One subsystem of EMBL GEMs Singulisphaera acidiphila DSM 18658, a genome-scale metabolic model of Singulisphaera acidiphila DSM 18658: 4 reactions and 4 genes.
The model file names no subsystems; reactions are grouped by the subsystem or pathway that their identifiers have in BiGG, VMH, KEGG or MetaCyc, so a group may be only a fragment of its pathway.

- L-Alanine + H2O + NAD+ → H+ + NADH + Ammonium + Pyruvate in the cytosol. L-alanine dehydrogenase (EC 1.4.1.1), encoded by WP_015248368.1.
- ATP + CoA + Indole 3 acetate → AMP + Diphosphate + S-2-(indol-3-yl)acetyl-CoA in the cytosol. Phenylacetate-CoA ligase (indoleacetate), no gene assigned.
- L-Glutamate 5-semialdehyde + H2O + NAD+ → L-Glutamate + 2 H+ + NADH in the cytosol. PUTA3 (EC 1.2.1.88), encoded by WP_015249813.1.
- N2-Acetyl-L-ornithine + L-Glutamate ⇌ N-Acetyl-L-glutamate + Ornithine in the cytosol. Ornithine transacetylase (EC 2.3.1.35), encoded by WP_015246107.1 or WP_015248842.1.

Subsystem: Amino Acid Metabolism